A KEGG organism pathway
Organism: Crocuta crocuta (spotted hyena) (Eukaryotes > Animals > Mammals > Carnivora)
The steps and any description are KEGG's general ones. This genome's genes are matched to them by orthology.
Only part of this genome's gene assignments is listed here.

[Genes]
- POLR1A (144233664): DNA-directed RNA polymerase I subunit RPA1 [K02999; EC 2.7.7.6]
- POLR1H (144218961): DNA-directed RNA polymerase I subunit RPA12 [K03000]
- POLR1B (144239412): DNA-directed RNA polymerase I subunit RPA2 [K03002; EC 2.7.7.6]
- POLR1F (144226273): DNA-directed RNA polymerase I subunit RPA43 [K03004]
- POLR1E (144224991): DNA-directed RNA polymerase I subunit RPA49 [K03005]
- POLR2A (144217338): DNA-directed RNA polymerase II subunit RPB1 [K03006; EC 2.7.7.6]
- POLR2L (144231246): DNA-directed RNA polymerases I, II, and III subunit RPABC5 [K03007]
- POLR2J (144242870): DNA-directed RNA polymerase II subunit RPB11 [K03008]
- POLR2K (144218331): DNA-directed RNA polymerases I, II, and III subunit RPABC4 [K03009]
- POLR2C (144220907): DNA-directed RNA polymerase II subunit RPB3 [K03011]
- POLR2E (144228747): DNA-directed RNA polymerases I, II, and III subunit RPABC1 [K03013]
- POLR2F (144229965): DNA-directed RNA polymerases I, II, and III subunit RPABC2 [K03014]
- POLR2H (144223623): DNA-directed RNA polymerases I, II, and III subunit RPABC3 [K03016]
- POLR3K (144230401): DNA-directed RNA polymerase III subunit RPC11 [K03019]
- 144216127: DNA-directed RNA polymerases I and III subunit RPAC2 [K03020]
- POLR3B (144229910): DNA-directed RNA polymerase III subunit RPC2 [K03021; EC 2.7.7.6]
- POLR3H (144226541): DNA-directed RNA polymerase III subunit RPC8 [K03022]
- POLR3F (144220049): DNA-directed RNA polymerase III subunit RPC6 [K03025]
- POLR1C (144232165): DNA-directed RNA polymerases I and III subunit RPAC1 [K03027]
- POLR3E (144228614): DNA-directed RNA polymerase III subunit RPC5 [K14721]
- POLR2M (144218144): DNA-directed RNA polymerase II subunit GRINL1A [K21987]
- CRCP (144242855): DNA-directed RNA polymerase III subunit RPC9 [K25304]

This pathway is RNA polymerase - Crocuta crocuta (spotted hyena).
KEGG pathway ccru03020
Class: Genetic Information Processing > Transcription
